Organism: Raphanus raphanistrum
Source: PlantRegMap (part 2 of 2)
Method: promoter scan with the factor's binding motif, no further support

Genes with the motif in their promoter, continued:
RrC39_p11, RrC11763_p1, RrC340_p10, RrC3770_p1, RrC2133_p2, RrC1243_p2, RrC21253_p1, RrC1528_p4, RrC13208_p2, RrC2673_p2, RrC1170_p4, RrC7228_p2, RrC15545_p1, RrC753_p2, RrC11246_p2, RrC1092_p3, RrC2644_p2, RrC6782_p2, RrC110_p4, RrC17712_p1, RrC977_p3, RrC5206_p1, RrC14786_p1, RrC3249_p2, RrC488_p3,
RrC27730_p1, RrC27509_p1, RrC13111_p1, RrC3465_p4, RrC5810_p1, RrC59_p7, RrC117_p3, RrC5965_p1, RrC6244_p1, RrC2341_p3, RrC3686_p2, RrC6265_p1, RrC1693_p3, RrC328_p4, RrC17717_p1, RrC693_p1, RrC25493_p1, RrC57_p1, RrC1137_p2, RrC17738_p1, RrC1979_p3, RrC10654_p3, RrC37_p3, RrC354_p3, RrC2292_p5,
RrC1181_p4, RrC4400_p1, RrC610_p2, RrC3640_p3, RrC802_p2, RrC2306_p1, RrC174_p9, RrC606_p4, RrC1356_p2, RrC1953_p3, RrC3923_p4, RrC349_p2, RrC3530_p2, RrC10046_p1, RrC9648_p1, RrC1847_p2, RrC10665_p1, RrC1050_p4, RrC14175_p1, RrC2433_p3, RrC2973_p3, RrC3456_p3, RrC1026_p4, RrC614_p9, RrC7941_p3,
RrC14530_p1, RrC21760_p1, RrC1853_p2, RrC137_p4, RrC2426_p1, RrC1841_p5, RrC6463_p3, RrC5582_p1, RrC5528_p1, RrC4229_p3, RrC1829_p6, RrC530_p8, RrC55_p6, RrC4022_p2, RrC6734_p2, RrC606_p10, RrC210_p12, RrC8835_p1, RrC581_p3, RrC3711_p3, RrC4898_p3, RrC11415_p2, RrC4570_p1, RrC98_p8, RrC3979_p2,
RrC6180_p4, RrC47211_p1, RrC12540_p1, RrC3311_p1, RrC22289_p2, RrC12199_p2, RrC1440_p1, RrC4210_p1, RrC5110_p2, RrC22251_p1, RrC3398_p3, RrC184_p3, RrC3487_p2, RrC5541_p3, RrC499_p5, RrC16_p9, RrC1_p16, RrC299_p1, RrC23107_p1, RrC2504_p2, RrC275_p1, RrC10932_p1, RrC10733_p1, RrC2625_p6, RrC6478_p2,
RrC6004_p1, RrC6653_p2, RrC694_p3, RrC29756_p1, RrC11510_p1, RrC3118_p1, RrC1336_p1, RrC852_p5, RrC30624_p1, RrC2538_p2, RrC4471_p2, RrC2150_p1, RrC47807_p1, RrC6480_p2, RrC3093_p2, RrC5221_p2, RrC13900_p1, RrC1310_p5, RrC4408_p2, RrC5175_p3, RrC722_p2, RrC4201_p2, RrC434_p1, RrC767_p5, RrC19941_p2,
RrC4066_p1, RrC565_p7, RrC2524_p1, RrC2903_p1, RrC1296_p1, RrC6799_p1, RrC13419_p1, RrC19775_p1, RrC2470_p4, RrC6028_p1, RrC6110_p2, RrC1819_p1, RrC2531_p4, RrC6798_p4, RrC3766_p2, RrC146_p6, RrC8815_p2, RrC1717_p5, RrC7301_p3, RrC1156_p6, RrC1522_p1, RrC17242_p3, RrC5286_p2, RrC506_p1, RrC9653_p1,
RrC1495_p3, RrC9106_p2, RrC2989_p1, RrC22041_p1, RrC2353_p4, RrC14458_p1, RrC978_p3, RrC7771_p1, RrC8186_p2, RrC1234_p2, RrC3825_p2, RrC23761_p1, RrC876_p3, RrC9164_p2, RrC5980_p1, RrC10090_p1, RrC286_p9, RrC9234_p1, RrC1706_p2, RrC4577_p6, RrC3225_p2, RrC1633_p3, RrC5611_p5, RrC3816_p3, RrC24124_p1,
RrC5926_p3, RrC12488_p1, RrC14127_p2, RrC307_p8, RrC724_p5, RrC19_p2, RrC8244_p1, RrC16110_p1, RrC12803_p3, RrC24749_p1, RrC13814_p1, RrC13679_p1, RrC971_p2, RrC1182_p2, RrC3177_p4, RrC2088_p1, RrC8433_p3, RrC157_p2, RrC2121_p2, RrC1537_p1, RrC789_p8, RrC370_p2, RrC23925_p1, RrC1333_p5, RrC340_p9,
RrC7028_p2, RrC7288_p1, RrC27608_p1, RrC29602_p1, RrC9552_p1, RrC1659_p4, RrC5413_p1, RrC323_p5, RrC1514_p4, RrC765_p5, RrC606_p2, RrC213_p3, RrC1192_p4, RrC6267_p1, RrC908_p5, RrC639_p1, RrC9429_p2, RrC1904_p5, RrC117_p1, RrC7996_p3, RrC3384_p1, RrC1183_p5, RrC28194_p1, RrC6257_p3, RrC13029_p1,
RrC1100_p3, RrC11186_p1, RrC7415_p1, RrC583_p2, RrC6454_p2, RrC10490_p1, RrC12904_p1, RrC25768_p1, RrC2034_p2, RrC8242_p1, RrC896_p1, RrC3_p10, RrC19442_p1, RrC9720_p1, RrC11800_p1, RrC45208_p1, RrC8231_p3, RrC13169_p1, RrC2237_p4, RrC159_p1, RrC2643_p2, RrC42_p2, RrC7765_p2, RrC538_p6, RrC2877_p1,
RrC12216_p1, RrC9060_p1, RrC3846_p1, RrC1033_p1, RrC7443_p3, RrC12960_p1, RrC199_p15, RrC37508_p1, RrC6461_p1, RrC1717_p4, RrC1971_p2, RrC11708_p2, RrC7198_p1, RrC2416_p1, RrC248_p4, RrC5781_p2, RrC20592_p1, RrC5009_p3, RrC7168_p1, RrC108_p1, RrC1709_p3, RrC1145_p2, RrC4759_p1, RrC246_p2, RrC294_p1,
RrC695_p1, RrC1352_p2, RrC8077_p2, RrC5936_p1, RrC7552_p1, RrC8111_p1, RrC5941_p3, RrC279_p4, RrC353_p10, RrC748_p5, RrC2002_p4, RrC3270_p2, RrC962_p3, RrC2713_p5, RrC621_p3, RrC2956_p2, RrC16729_p1, RrC308_p7, RrC1401_p4, RrC14741_p2, RrC40_p10, RrC13825_p2, RrC10194_p2, RrC1940_p3, RrC20679_p1,
RrC4501_p1, RrC1569_p1, RrC6557_p2, RrC4356_p1, RrC137_p9, RrC22846_p1, RrC33973_p1, RrC10347_p1, RrC749_p4, RrC11528_p1, RrC47_p14, RrC2503_p1, RrC31936_p1, RrC899_p4, RrC1121_p6, RrC28046_p1, RrC17502_p1, RrC5792_p1, RrC11971_p2, RrC4834_p2, RrC11937_p2, RrC1918_p3, RrC5958_p1, RrC894_p3, RrC20729_p1,
RrC18312_p1, RrC27675_p1, RrC11852_p1, RrC551_p1, RrC3779_p1, RrC13267_p1, RrC713_p3, RrC977_p4, RrC8720_p1, RrC6153_p1, RrC623_p2, RrC2279_p4, RrC11909_p2, RrC8634_p1, RrC10626_p1, RrC4301_p2, RrC11248_p1, RrC1270_p2, RrC682_p2, RrC11494_p2, RrC4869_p2, RrC5350_p2, RrC620_p3, RrC9695_p3, RrC11656_p1,
RrC13988_p2, RrC570_p2, RrC4945_p2, RrC11325_p1, RrC11122_p1, RrC3162_p1, RrC3545_p3, RrC1661_p3, RrC5907_p1, RrC17665_p1, RrC9312_p1, RrC465_p7, RrC5306_p2, RrC8686_p1, RrC5087_p1, RrC451_p9, RrC164_p6, RrC2806_p5, RrC16292_p1, RrC1902_p4, RrC20585_p1, RrC10244_p1, RrC17834_p1, RrC730_p4, RrC9633_p1,
RrC13125_p2, RrC7127_p2, RrC12549_p2, RrC859_p3, RrC358_p5, RrC7358_p2, RrC10727_p1, RrC223_p1, RrC421_p8, RrC6751_p2, RrC4102_p2, RrC690_p2, RrC5057_p1, RrC38805_p1, RrC2001_p5, RrC445_p7, RrC2293_p3, RrC15298_p1, RrC2818_p2, RrC764_p7, RrC8867_p1, RrC3312_p2, RrC5551_p1, RrC4686_p1, RrC11136_p1,
RrC630_p7, RrC841_p4, RrC10882_p3, RrC441_p6, RrC708_p5, RrC23405_p1, RrC2560_p1, RrC9585_p1, RrC5980_p2, RrC7019_p1, RrC7796_p1, RrC735_p5, RrC2779_p2, RrC1186_p2, RrC7317_p2, RrC1147_p2, RrC14270_p1, RrC26209_p1, RrC257_p1, RrC5553_p1, RrC16910_p2, RrC2108_p4, RrC1492_p1, RrC4820_p1, RrC2589_p2,
RrC21704_p1, RrC2600_p6, RrC2576_p5, RrC35023_p1, RrC3379_p2, RrC14740_p1, RrC1842_p3, RrC356_p2, RrC12283_p3, RrC5091_p3, RrC3797_p1, RrC7765_p1, RrC1965_p2, RrC13874_p1, RrC3077_p3, RrC943_p2, RrC1313_p4, RrC9_p7, RrC798_p1, RrC16114_p1, RrC13163_p1, RrC4195_p4, RrC43812_p1, RrC38_p14, RrC14_p15,
RrC7303_p1, RrC2220_p1, RrC3866_p1, RrC2104_p4, RrC11530_p2, RrC2539_p4, RrC947_p4, RrC57167_p1, RrC3722_p2, RrC412_p7, RrC1746_p1, RrC1025_p2, RrC3144_p4, RrC4457_p1, RrC2694_p2, RrC6989_p1, RrC3008_p3, RrC14503_p1, RrC13205_p1, RrC1852_p4, RrC169_p10, RrC17518_p2, RrC2218_p3, RrC1755_p5, RrC685_p6,
RrC530_p3, RrC20109_p1, RrC18862_p1, RrC36415_p1, RrC647_p7, RrC38572_p1, RrC365_p2, RrC11854_p1, RrC3653_p1, RrC26897_p1, RrC557_p2, RrC341_p3, RrC16497_p1, RrC14269_p1, RrC331_p5, RrC650_p8, RrC7511_p1, RrC2713_p3, RrC5007_p2, RrC2254_p7, RrC1911_p5, RrC6413_p2, RrC30275_p1, RrC2307_p2, RrC26050_p1,
RrC6376_p1, RrC809_p5, RrC4906_p1, RrC292_p5, RrC2576_p4, RrC6740_p1, RrC3_p14, RrC8427_p2, RrC1184_p4, RrC7978_p4, RrC9188_p1, RrC49599_p1, RrC2090_p5, RrC686_p9, RrC3633_p1, RrC13472_p2, RrC14962_p2, RrC8948_p1, RrC595_p1, RrC9775_p2, RrC2255_p5, RrC33177_p1, RrC879_p4, RrC14763_p1, RrC7478_p3,
RrC17951_p2, RrC1373_p3, RrC724_p4, RrC7818_p3, RrC13671_p1, RrC830_p2, RrC15380_p1, RrC2101_p2, RrC6468_p1, RrC1476_p5, RrC6699_p2, RrC705_p2, RrC4131_p2, RrC9350_p1, RrC5132_p1, RrC5935_p2, RrC10136_p1, RrC8777_p2, RrC10087_p1, RrC798_p6, RrC713_p4, RrC18696_p1, RrC24836_p1, RrC1379_p2, RrC33718_p1,
RrC111_p10, RrC277_p2, RrC8231_p1, RrC5458_p1, RrC1360_p3, RrC3264_p1, RrC14588_p1, RrC392_p3, RrC1086_p2, RrC9525_p1, RrC8820_p2, RrC2295_p3, RrC26860_p1, RrC18312_p2, RrC4299_p3, RrC19206_p1, RrC4518_p1, RrC154_p9, RrC17188_p1, RrC6772_p2, RrC14207_p1, RrC250_p3, RrC25931_p1, RrC23940_p1, RrC4270_p3,
RrC14090_p1, RrC7793_p1, RrC3267_p2, RrC3062_p3, RrC9555_p1, RrC881_p3, RrC908_p6, RrC5342_p1, RrC20649_p1, RrC12259_p1, RrC858_p2, RrC962_p5, RrC5349_p1, RrC4986_p2, RrC1212_p5, RrC637_p4, RrC555_p1, RrC2506_p1, RrC2215_p3, RrC36386_p1, RrC7996_p1, RrC12121_p1, RrC23381_p1, RrC14549_p2, RrC2993_p2,
RrC8258_p1, RrC7304_p2, RrC1754_p3, RrC21272_p1, RrC1544_p5, RrC5792_p2, RrC726_p1, RrC930_p3, RrC6932_p2, RrC7435_p2, RrC20098_p1, RrC525_p2, RrC1530_p1, RrC3790_p1, RrC57_p6, RrC377_p7, RrC14827_p1, RrC1853_p1, RrC10405_p1, RrC1758_p5, RrC1402_p4, RrC24521_p1, RrC18181_p1, RrC10935_p1, RrC4022_p1,
RrC492_p2, RrC5881_p2, RrC138_p2, RrC2249_p3, RrC9293_p1, RrC2688_p1, RrC377_p9, RrC281_p8, RrC29391_p1, RrC1250_p1, RrC1443_p6, RrC20112_p2, RrC6186_p2, RrC2719_p4, RrC11827_p4, RrC8309_p2, RrC1853_p9, RrC7312_p1, RrC138_p4, RrC4853_p2, RrC18878_p1, RrC12857_p1, RrC5572_p1, RrC5744_p1, RrC12685_p3,
RrC3181_p2, RrC4986_p3, RrC6369_p2, RrC1149_p1, RrC4421_p2, RrC2165_p2, RrC10888_p2, RrC1650_p3, RrC4382_p5, RrC339_p7, RrC6584_p2, RrC279_p6, RrC55_p4, RrC141_p3, RrC2773_p3, RrC1407_p4, RrC3960_p1, RrC7921_p1, RrC14437_p2, RrC3415_p1, RrC528_p3, RrC1606_p1, RrC4732_p1, RrC13220_p2, RrC4306_p1,
RrC3758_p2, RrC7008_p1, RrC7516_p1, RrC3104_p2, RrC17511_p1, RrC951_p8, RrC869_p1, RrC7899_p1, RrC17208_p1, RrC17280_p1, RrC828_p4, RrC476_p1, RrC12687_p1, RrC942_p6, RrC10647_p2, RrC1574_p3, RrC4573_p1, RrC12786_p2, RrC244_p2, RrC7531_p2, RrC9405_p1, RrC15962_p1, RrC11574_p3, RrC876_p4, RrC79_p8,
RrC5979_p3, RrC6323_p1, RrC56285_p1, RrC23081_p1, RrC1923_p1, RrC352_p1, RrC6416_p1, RrC3913_p1, RrC2542_p3, RrC4132_p2, RrC2199_p1, RrC4393_p4, RrC15910_p1, RrC6840_p2, RrC506_p7, RrC16299_p1, RrC5975_p2, RrC5845_p1, RrC13_p11, RrC1448_p1, RrC6110_p1, RrC2213_p2, RrC1310_p6, RrC1948_p2, RrC6508_p4,
RrC9368_p2, RrC2397_p4, RrC2899_p4, RrC3163_p1, RrC121_p4, RrC26219_p1, RrC595_p6, RrC16_p2, RrC7339_p2, RrC543_p3, RrC1093_p1, RrC12902_p1, RrC668_p1, RrC7863_p2, RrC5421_p2, RrC3362_p4, RrC418_p1, RrC295_p8, RrC797_p6, RrC1132_p2, RrC5147_p2, RrC492_p1, RrC22006_p1, RrC4430_p2, RrC1372_p6,
RrC5379_p3, RrC4287_p1, RrC9510_p2, RrC8307_p2, RrC21537_p1, RrC14844_p4, RrC2793_p2, RrC8294_p1, RrC1966_p4, RrC25533_p1, RrC3759_p2, RrC2584_p2, RrC2962_p1, RrC3923_p1, RrC1454_p1, RrC6686_p1, RrC543_p5, RrC4640_p2, RrC915_p2, RrC28543_p1, RrC21789_p1, RrC639_p2, RrC15175_p1, RrC588_p6, RrC64_p3,
RrC20029_p2, RrC736_p1, RrC12761_p3, RrC4940_p1, RrC5820_p3, RrC2257_p2, RrC29018_p1, RrC9433_p2, RrC5927_p3, RrC781_p2, RrC5800_p2, RrC17325_p2, RrC530_p9, RrC8465_p3, RrC2615_p1, RrC18743_p1, RrC1159_p3, RrC6347_p1, RrC300_p6, RrC517_p2, RrC1980_p7, RrC1055_p4, RrC606_p1, RrC2144_p1, RrC229_p4,
RrC5071_p1, RrC27801_p1, RrC3761_p1, RrC16312_p1, RrC2445_p5, RrC4497_p1, RrC2430_p2, RrC7858_p1, RrC2389_p4, RrC2333_p3, RrC10185_p1, RrC32147_p1, RrC2092_p5, RrC9206_p1, RrC8188_p2, RrC168_p2, RrC9466_p2, RrC9587_p1, RrC622_p4, RrC13554_p1, RrC17356_p1, RrC20531_p1, RrC14006_p2, RrC542_p1, RrC17444_p1,
RrC4577_p5, RrC5283_p1, RrC1645_p5, RrC3861_p1, RrC1492_p3, RrC6092_p1, RrC358_p4, RrC15576_p1, RrC4949_p3, RrC8351_p3, RrC32587_p1, RrC4295_p1, RrC11838_p1, RrC836_p7, RrC5410_p1, RrC538_p7, RrC4766_p3, RrC4799_p4, RrC3391_p4, RrC2068_p4, RrC28848_p1, RrC1431_p3, RrC576_p1, RrC1818_p3, RrC6722_p1,
RrC18117_p1, RrC9123_p2, RrC29168_p1, RrC7580_p2, RrC200_p9, RrC14488_p2, RrC4832_p1, RrC3333_p3, RrC24569_p1, RrC148_p3, RrC17234_p1, RrC2260_p4, RrC17833_p1, RrC4249_p1, RrC1051_p4, RrC1390_p3, RrC27_p2, RrC11005_p1, RrC523_p4, RrC18516_p1, RrC123_p1, RrC3579_p2, RrC6642_p3, RrC2864_p2, RrC3702_p1,
RrC32_p9, RrC3088_p2, RrC7138_p1, RrC4178_p3, RrC296_p4, RrC5613_p2, RrC6626_p1, RrC10824_p1, RrC10367_p1, RrC10480_p2, RrC5376_p3, RrC1342_p3, RrC26964_p1, RrC2786_p1, RrC1031_p2, RrC10242_p1, RrC213_p4, RrC3733_p1, RrC3395_p1, RrC29948_p1, RrC7511_p2, RrC9989_p1, RrC2097_p2, RrC20018_p1, RrC3449_p3,
RrC3177_p3, RrC12505_p1, RrC6370_p1, RrC5511_p2, RrC11649_p1, RrC7610_p1, RrC2001_p2, RrC15555_p1, RrC27111_p1, RrC28757_p2, RrC4471_p3, RrC4760_p2, RrC901_p8, RrC3178_p2, RrC29151_p1, RrC313_p11, RrC4382_p1, RrC1153_p6, RrC3254_p2, RrC283_p7, RrC502_p5, RrC18921_p1, RrC11958_p2, RrC736_p6, RrC9359_p1,
RrC2190_p4, RrC5374_p2, RrC1217_p5, RrC9910_p1, RrC2707_p1, RrC455_p5, RrC1038_p5, RrC3388_p1, RrC809_p3, RrC23189_p1, RrC30951_p1, RrC16566_p1, RrC6560_p1, RrC11100_p1, RrC1654_p3, RrC700_p3, RrC14107_p1, RrC35616_p1, RrC390_p8, RrC3353_p1, RrC472_p6, RrC3_p7, RrC482_p4, RrC266_p3, RrC1016_p4,
RrC3253_p5, RrC2904_p1, RrC1273_p5, RrC8062_p1, RrC900_p7, RrC433_p2, RrC41910_p1, RrC1545_p1, RrC1822_p3, RrC6184_p3, RrC9528_p2, RrC9048_p1, RrC11010_p1, RrC71_p1, RrC10253_p1, RrC2603_p3, RrC14373_p1, RrC3962_p2, RrC10510_p1, RrC4910_p3, RrC12884_p1, RrC1188_p1, RrC2606_p2, RrC1618_p2, RrC38_p7,
RrC34307_p1, RrC20030_p1, RrC2118_p3, RrC2179_p5, RrC349_p5, RrC84_p1, RrC4086_p1, RrC30847_p1, RrC41145_p1, RrC792_p8, RrC10211_p2, RrC693_p5, RrC522_p2, RrC6877_p1, RrC2181_p6, RrC1005_p2, RrC13891_p1, RrC138_p7, RrC10649_p1, RrC8815_p1, RrC4664_p1, RrC1130_p5, RrC7359_p2, RrC1427_p1, RrC411_p3,
RrC4263_p2, RrC10528_p1, RrC286_p8, RrC6261_p2, RrC39_p5, RrC2870_p1, RrC774_p4, RrC21553_p1, RrC2058_p3, RrC1585_p2, RrC7582_p1, RrC4195_p6, RrC444_p3, RrC5837_p3, RrC16_p13, RrC25625_p1, RrC11741_p2, RrC850_p2, RrC9316_p2, RrC2521_p2, RrC4341_p1, RrC12512_p1, RrC1249_p4, RrC3406_p2, RrC613_p3,
RrC1891_p1, RrC24_p5, RrC10305_p1, RrC2335_p3, RrC4547_p1, RrC654_p1, RrC784_p7, RrC1019_p2, RrC2556_p2, RrC499_p4, RrC1152_p3, RrC16491_p2, RrC16425_p2, RrC783_p2, RrC707_p7, RrC5301_p1, RrC14648_p1, RrC22289_p1, RrC15031_p2, RrC14852_p1, RrC2196_p2, RrC662_p5, RrC4188_p2, RrC7919_p1, RrC1214_p2,
RrC636_p8, RrC11827_p3, RrC2930_p4, RrC3020_p2, RrC872_p2, RrC3979_p1, RrC13402_p2, RrC10753_p1, RrC2299_p1, RrC21582_p1, RrC173_p12, RrC845_p5, RrC1797_p1, RrC283_p10, RrC2100_p1, RrC3056_p1, RrC9947_p2, RrC6770_p1, RrC12540_p2, RrC11043_p2, RrC4847_p1, RrC2713_p1, RrC15765_p2, RrC6010_p2, RrC37217_p1,
RrC1077_p3, RrC2495_p2, RrC742_p3, RrC15176_p1, RrC841_p6, RrC1092_p2, RrC15134_p2, RrC6461_p3, RrC21948_p1, RrC8890_p2, RrC2461_p3, RrC8422_p1, RrC3279_p2, RrC5408_p2, RrC421_p9, RrC332_p5, RrC376_p4, RrC6292_p1, RrC155_p3, RrC23810_p1, RrC1088_p5, RrC23553_p1, RrC10108_p1, RrC829_p1, RrC829_p5,
RrC13928_p1, RrC652_p1, RrC4_p23, RrC4533_p2, RrC824_p4, RrC482_p2, RrC19229_p1, RrC1909_p1, RrC7567_p2, RrC3230_p1, RrC1728_p1, RrC3321_p2, RrC22355_p1, RrC671_p3, RrC4692_p1, RrC4447_p2, RrC5482_p3, RrC178_p9, RrC5675_p2, RrC1163_p5, RrC33273_p1, RrC5125_p2, RrC12242_p2, RrC19222_p1, RrC21069_p1,
RrC19434_p1, RrC986_p1, RrC2832_p1, RrC7034_p4, RrC1051_p2, RrC59_p1, RrC1729_p3, RrC7610_p2, RrC1222_p2, RrC7159_p3, RrC281_p9, RrC671_p2, RrC17849_p2, RrC249_p2, RrC1315_p3, RrC789_p4, RrC6553_p1, RrC5793_p3, RrC525_p4, RrC46_p7, RrC315_p8, RrC7544_p1, RrC6933_p1, RrC9234_p2, RrC6805_p1,
RrC943_p5, RrC17085_p1, RrC7894_p2, RrC3718_p1, RrC7941_p2, RrC416_p6, RrC4712_p1, RrC6581_p3, RrC12102_p1, RrC6142_p4, RrC16672_p1, RrC81_p3, RrC12511_p2, RrC5161_p2, RrC1953_p4, RrC807_p3, RrC108_p6, RrC2944_p3, RrC138_p8, RrC12745_p1, RrC14433_p1, RrC397_p3, RrC2055_p7, RrC2389_p1, RrC1376_p1,
RrC5400_p3, RrC8776_p1, RrC343_p5, RrC2945_p3, RrC489_p5, RrC13350_p1, RrC12452_p1, RrC37_p2, RrC11_p12, RrC48_p9, RrC8928_p2, RrC710_p2, RrC11530_p1, RrC4040_p2, RrC21645_p1, RrC293_p2, RrC16174_p1, RrC1363_p4, RrC3666_p4, RrC2793_p1, RrC317_p5, RrC1326_p2, RrC11718_p2, RrC1165_p6, RrC40016_p1,
RrC6230_p2, RrC22927_p1, RrC931_p4, RrC418_p4, RrC3393_p2, RrC570_p5, RrC1328_p6, RrC16490_p1, RrC10803_p1, RrC18022_p1, RrC3733_p2, RrC1049_p1, RrC14200_p1, RrC2144_p2, RrC888_p6, RrC7_p12, RrC24_p8, RrC32200_p1, RrC3876_p1, RrC7525_p1, RrC4565_p5, RrC6323_p2, RrC2788_p4, RrC8204_p1, RrC541_p2,
RrC6770_p2, RrC10585_p2, RrC6808_p4, RrC460_p4, RrC23906_p1, RrC4000_p1, RrC8522_p2, RrC1560_p4, RrC1605_p3, RrC2848_p3, RrC21561_p2, RrC1284_p7, RrC1956_p6, RrC3944_p2, RrC1344_p4, RrC89_p8, RrC2247_p1, RrC4713_p1, RrC7913_p1, RrC457_p4, RrC7418_p1, RrC2562_p2, RrC11712_p1, RrC2622_p2, RrC14880_p1,
RrC7516_p2, RrC4161_p2, RrC259_p4, RrC196_p8, RrC5497_p1, RrC9734_p2, RrC5178_p2, RrC11120_p2, RrC8548_p1, RrC12803_p2, RrC2531_p3, RrC14961_p1, RrC1061_p3, RrC26845_p1, RrC809_p4, RrC48_p2, RrC448_p7, RrC25792_p1, RrC2076_p2, RrC8043_p2, RrC2413_p3, RrC2907_p1, RrC1268_p4, RrC719_p7, RrC694_p2,
RrC16523_p1

Regulon: RrC7413_p2 targets
